Organism: Roseospira marina. Proteins placed by automatic annotation (unreviewed entries).

Sub-pathway: isopentenyl diphosphate from 1-deoxy-D-xylulose 5-phosphate
Step 1 of 6: 1-deoxy-D-xylulose-5-phosphate reductoisomerase (EC 1.1.1.267). Genes: dxr (F1188_15685, A0A5M6I8E9)
  2-C-methyl-D-erythritol 4-phosphate + NADP(+) = 1-deoxy-D-xylulose 5-phosphate + NADPH + H(+) [RHEA:13717]
Step 3 of 6: 4-(cytidine 5'-diphospho)-2-C-methyl-D-erythritol kinase (EC 2.7.1.148). Genes: ispE (F1188_11900, A0A5M6IBZ5)
  4-CDP-2-C-methyl-D-erythritol + ATP = 4-CDP-2-C-methyl-D-erythritol 2-phosphate + ADP + H(+) [RHEA:18437]
Step 4 of 6: 2-C-methyl-D-erythritol 2,4-cyclodiphosphate synthase (EC 4.6.1.12); 2-C-methyl-D-erythritol 4-phosphate cytidylyltransferase (EC 2.7.7.60). Genes: ispDF (F1188_00640, A0A5M6IGM2)
  4-CDP-2-C-methyl-D-erythritol 2-phosphate = 2-C-methyl-D-erythritol 2,4-cyclic diphosphate + CMP [RHEA:23864]
  2-C-methyl-D-erythritol 4-phosphate + CTP + H(+) = 4-CDP-2-C-methyl-D-erythritol + diphosphate [RHEA:13429]
Step 5 of 6: (E)-4-hydroxy-3-methylbut-2-enyl-diphosphate synthase (flavodoxin) (EC 1.17.7.3). Genes: ispG (F1188_06180, A0A5M6IDY4)
  (2E)-4-hydroxy-3-methylbut-2-enyl diphosphate + oxidized [flavodoxin] + H2O + 2 H(+) = 2-C-methyl-D-erythritol 2,4-cyclic diphosphate + reduced [flavodoxin] [RHEA:43604]
Step 6 of 6: 4-hydroxy-3-methylbut-2-enyl diphosphate reductase (EC 1.17.7.4). Genes: ispH (F1188_04750, A0A5M6IF90)
  dimethylallyl diphosphate + 2 oxidized [2Fe-2S]-[ferredoxin] + H2O = (2E)-4-hydroxy-3-methylbut-2-enyl diphosphate + 2 reduced [2Fe-2S]-[ferredoxin] + 2 H(+) [RHEA:24825]
  isopentenyl diphosphate + 2 oxidized [2Fe-2S]-[ferredoxin] + H2O = (2E)-4-hydroxy-3-methylbut-2-enyl diphosphate + 2 reduced [2Fe-2S]-[ferredoxin] + 2 H(+) [RHEA:24488]

Pathway: isopentenyl diphosphate biosynthesis via DXP pathway (isoprenoid biosynthesis) in Roseospira marina.
